Peroxisomal fatty acid beta-oxidation in Fonsecaea monophora

Class: Lipid metabolism. Proteins placed by automatic annotation (unreviewed entries).

Member: acyl-CoA oxidase (EC 1.3.3.6). Genes: AYO21_10571 (A0A177ET76), AYO21_09942 (A0A177EY34), AYO21_09002 (A0A177F0U1), AYO21_02742 (A0A177FFS8), AYO21_02428 (A0A177FIB0), AYO21_01573 (A0A177FK86), AYO21_00607 (A0A177FQ48)
  a 2,3-saturated acyl-CoA + O2 = a (2E)-enoyl-CoA + H2O2 [RHEA:38959]
Other members. Genes: AYO21_11777 (A0A177EQ18), AYO21_09006 (A0A177EXS0)
